RNA biosynthesis > organelle machinery > RNA polymerase activities > plastid-encoded RNA polymerase (PEP) complex
Oryza sativa ssp. indica, MapMan bin assignment (PLAZA 5.0)

Identifier: 15.6.1.2
Parent bin: RNA biosynthesis > organelle machinery > RNA polymerase activities
Child terms with annotated genes: RNA biosynthesis > organelle machinery > RNA polymerase activities > plastid-encoded RNA polymerase (PEP) complex > core components (4); RNA biosynthesis > organelle machinery > RNA polymerase activities > plastid-encoded RNA polymerase (PEP) complex > essential co-factor components (11); RNA biosynthesis > organelle machinery > RNA polymerase activities > plastid-encoded RNA polymerase (PEP) complex > regulatory co-factor components (10)

RNA biosynthesis > organelle machinery > RNA polymerase activities > plastid-encoded RNA polymerase (PEP) complex > core components (4):
- OsR498G0510352500.01
- OsR498G0407986600.01
- OsR498G1119584300.01
- OsR498G0305963100.01

RNA biosynthesis > organelle machinery > RNA polymerase activities > plastid-encoded RNA polymerase (PEP) complex > essential co-factor components (11):
- OsR498G0102064700.01
- OsR498G0102341500.01
- OsR498G0102528600.01
- OsR498G0306516900.01
- OsR498G0307298600.01
- OsR498G0511428100.01
- OsR498G0815961200.01
- OsR498G1018856300.01
- OsR498G1019142000.01
- OsR498G1119304900.01
- OsR498G1220815500.01

RNA biosynthesis > organelle machinery > RNA polymerase activities > plastid-encoded RNA polymerase (PEP) complex > regulatory co-factor components (10):
- OsR498G0101850000.01
- OsR498G0102699200.01
- OsR498G0204898400.01
- OsR498G0204948900.01
- OsR498G0307301500.01
- OsR498G0408886300.01
- OsR498G0409218700.01
- OsR498G0510344200.01
- OsR498G0917327200.01
- OsR498G1119984600.01
